PCP/CE pathway

Organism: Xenopus tropicalis
Source: Reactome R-XTR-4086400; GO: Wnt signaling pathway, planar cell polarity pathway (GO:0060071)

Inferred computationally, by protein orthology, from the curated human pathway; names of forms and residue numbers follow that pathway's proteins.

References, PMID: 19365405, 10811221, 17433286, 21983142, 23140633, 9598355, 20004982, 18848778, 19204114

Parent pathway: Beta-catenin independent WNT signaling
Child pathways:
- WNT5A-dependent internalization of FZD2, FZD5 and ROR2
- WNT5A-dependent internalization of FZD4
- Asymmetric localization of PCP proteins

Steps in order:

Step 1. ppDVL binds DAAM1
Inputs: DAAM1 + phospho-dvl2
Outputs: ppDVL:DAAM1
Compartment: cytosol
Where:
  phospho-dvl2: with 2 x phosphorylated residue
  ppDVL:DAAM1 = complex of DAAM1, phospho-dvl2
References, PMID: 18162551, 11779461, 19589360
Leads to: step 3, step 2

Step 2. DAAM1 recruits GTP-bound RHOA
Inputs: ppDVL:DAAM1 + RHOA:GTP:Mg2+
Outputs: ppDVL:DAAM1:RHOA:GTP
Compartment: cytosol
Where:
  RHOA:GTP:Mg2+ = complex of GTP, RHOA, Mg2+
  ppDVL:DAAM1:RHOA:GTP = complex of ppDVL:DAAM1, RHOA:GTP:Mg2+
References, PMID: 19365405, 15501440, 18256687, 18162551, 11779461, 20803696, 12134165

Step 3. DAAM1 recruits PFN1
Inputs: ppDVL:DAAM1 + pfn2
Outputs: ppDVL:DAAM1:PFN1
Compartment: cytosol
Where:
  ppDVL:DAAM1:PFN1 = complex of ppDVL:DAAM1, pfn2
References, PMID: 18798527, 17021034, 17373907, 19523939

Participating genes (sub-pathways included) (47): ap2a1, ap2b1, ap2m1, arrb2, clta, cltb, cltc, daam1, dvl2, fzd2, fzd3, fzd4, fzd5, fzd8, pfn2, prickle1, prkcb, prkcg, psma1, psma2, psma3, psma4, psma5, psma6, psma7, psmb1, psmb2, psmc1, psmc2, psmc3, psmc4, psmc5, psmc6, psmd1, psmd11, psmd12, psmd13, psmd14, psmd2, psmd3, psmd6, psmd7, psmd8, rhoa, ror1, ror2, wnt5a